DNA replication in Peptostreptococcus anaerobius 653-L

Class: Genetic information processing. Proteins placed by automatic annotation (unreviewed entries).

Member: ribonucleoside-diphosphate reductase (EC 1.17.4.1). Genes: HMPREF0631_0507 (D3MSV7), HMPREF0631_0508 (D3MSV8)
  a 2'-deoxyribonucleoside 5'-diphosphate + [thioredoxin]-disulfide + H2O = a ribonucleoside 5'-diphosphate + [thioredoxin]-dithiol [RHEA:23252]
